Pathway: Fatty acid biosynthesis - Fragilariopsis cylindrus
KEGG pathway fcy00061
Organism: Fragilariopsis cylindrus (Eukaryotes > Protists > Stramenopiles > Diatoms)
The steps and any description are KEGG's general ones. This genome's genes are matched to them by orthology.
Only part of this genome's gene assignments is listed here.
Class: Metabolism > Lipid metabolism

## Fatty acid biosynthesis, elongation (module M00083, complete in this genome)
1) Acetyl-[acyl-carrier protein] + Malonyl-[acyl-carrier protein] => Acetoacetyl-[acp]. Reaction R04355.
2) Acetoacetyl-[acp] <=> (3R)-3-Hydroxybutanoyl-[acyl-carrier protein]. (3R)-3-Hydroxybutanoyl-[acyl-carrier protein] + NADP+ <=> Acetoacetyl-[acp] + NADPH + H+ (R04533, EC 1.1.1.100). Catalysed by 3-oxoacyl-[acyl-carrier protein] reductase: FRACYDRAFT_188091.
3) (3R)-3-Hydroxybutanoyl-[acyl-carrier protein] <=> But-2-enoyl-[acyl-carrier protein]. (3R)-3-Hydroxybutanoyl-[acyl-carrier protein] <=> But-2-enoyl-[acyl-carrier protein] + H2O (R04428, EC 4.2.1.59). Catalysed by 3-hydroxyacyl-[acyl-carrier-protein] dehydratase: FabA/Z (FRACYDRAFT_232938).
4) But-2-enoyl-[acyl-carrier protein] <=> Butyryl-[acp]. Reaction R04429 or R04430.
5) Butyryl-[acp] + Malonyl-[acyl-carrier protein] => 3-Oxohexanoyl-[acp]. Reaction R04952.
6) 3-Oxohexanoyl-[acp] <=> (3R)-3-Hydroxyhexanoyl-[acyl-carrier protein]. (3R)-3-Hydroxyhexanoyl-[acyl-carrier protein] + NADP+ <=> 3-Oxohexanoyl-[acp] + NADPH + H+ (R04953, EC 1.1.1.100). Catalysed by 3-oxoacyl-[acyl-carrier protein] reductase: FRACYDRAFT_188091.
7) (3R)-3-Hydroxyhexanoyl-[acyl-carrier protein] <=> trans-Hex-2-enoyl-[acp]. (3R)-3-Hydroxyhexanoyl-[acyl-carrier protein] <=> trans-Hex-2-enoyl-[acp] + H2O (R04954, EC 4.2.1.59). Catalysed by 3-hydroxyacyl-[acyl-carrier-protein] dehydratase: FabA/Z.
8) trans-Hex-2-enoyl-[acp] <=> Hexanoyl-[acp]. Reaction R04955 or R04956.
9) Hexanoyl-[acp] + Malonyl-[acyl-carrier protein] => 3-Oxooctanoyl-[acp]. Reaction R04957.
10) 3-Oxooctanoyl-[acp] <=> (3R)-3-Hydroxyoctanoyl-[acyl-carrier protein]. (3R)-3-Hydroxyoctanoyl-[acyl-carrier protein] + NADP+ <=> 3-Oxooctanoyl-[acp] + NADPH + H+ (R04536, EC 1.1.1.100). Catalysed by 3-oxoacyl-[acyl-carrier protein] reductase: FRACYDRAFT_188091.
11) (3R)-3-Hydroxyoctanoyl-[acyl-carrier protein] <=> trans-Oct-2-enoyl-[acp]. (3R)-3-Hydroxyoctanoyl-[acyl-carrier protein] <=> trans-Oct-2-enoyl-[acp] + H2O (R04537, EC 4.2.1.59). Catalysed by 3-hydroxyacyl-[acyl-carrier-protein] dehydratase: FabA/Z.
12) trans-Oct-2-enoyl-[acp] <=> Octanoyl-[acp]. Reaction R04958 or R04959.
13) Octanoyl-[acp] + Malonyl-[acyl-carrier protein] => 3-Oxodecanoyl-[acp]. Reaction R04960.
14) 3-Oxodecanoyl-[acp] <=> (3R)-3-Hydroxydecanoyl-[acyl-carrier protein]. (3R)-3-Hydroxydecanoyl-[acyl-carrier protein] + NADP+ <=> 3-Oxodecanoyl-[acp] + NADPH (R04534, EC 1.1.1.100). Catalysed by 3-oxoacyl-[acyl-carrier protein] reductase: FRACYDRAFT_188091.
15) (3R)-3-Hydroxydecanoyl-[acyl-carrier protein] <=> trans-Dec-2-enoyl-[acp]. (3R)-3-Hydroxydecanoyl-[acyl-carrier protein] <=> trans-Dec-2-enoyl-[acp] + H2O (R04535, EC 4.2.1.59). Catalysed by 3-hydroxyacyl-[acyl-carrier-protein] dehydratase: FabA/Z.
16) trans-Dec-2-enoyl-[acp] <=> Decanoyl-[acp]. Reaction R04961 or R04962.
17) Decanoyl-[acp] + Malonyl-[acyl-carrier protein] => 3-Oxododecanoyl-[acp]. Reaction R04963.
18) 3-Oxododecanoyl-[acp] <=> (3R)-3-Hydroxydodecanoyl-[acyl-carrier protein]. (3R)-3-Hydroxydodecanoyl-[acyl-carrier protein] + NADP+ <=> 3-Oxododecanoyl-[acp] + NADPH + H+ (R04964, EC 1.1.1.100). Catalysed by 3-oxoacyl-[acyl-carrier protein] reductase: FRACYDRAFT_188091.
19) (3R)-3-Hydroxydodecanoyl-[acyl-carrier protein] <=> trans-Dodec-2-enoyl-[acp]. (3R)-3-Hydroxydodecanoyl-[acyl-carrier protein] <=> trans-Dodec-2-enoyl-[acp] + H2O (R04965, EC 4.2.1.59). Catalysed by 3-hydroxyacyl-[acyl-carrier-protein] dehydratase: FabA/Z.
20) trans-Dodec-2-enoyl-[acp] <=> Dodecanoyl-[acyl-carrier protein]. Reaction R04724 or R04725.
21) Dodecanoyl-[acyl-carrier protein] + Malonyl-[acyl-carrier protein] => 3-Oxotetradecanoyl-[acp]. Reaction R04726.
22) 3-Oxotetradecanoyl-[acp] <=> (3R)-3-Hydroxytetradecanoyl-[acyl-carrier protein]. (3R)-3-Hydroxytetradecanoyl-[acyl-carrier protein] + NADP+ <=> 3-Oxotetradecanoyl-[acp] + NADPH + H+ (R04566, EC 1.1.1.100). Catalysed by 3-oxoacyl-[acyl-carrier protein] reductase: FRACYDRAFT_188091.
23) (3R)-3-Hydroxytetradecanoyl-[acyl-carrier protein] <=> trans-Tetradec-2-enoyl-[acp]. (3R)-3-Hydroxytetradecanoyl-[acyl-carrier protein] <=> trans-Tetradec-2-enoyl-[acp] + H2O (R04568, EC 4.2.1.59). Catalysed by 3-hydroxyacyl-[acyl-carrier-protein] dehydratase: FabA/Z.
24) trans-Tetradec-2-enoyl-[acp] <=> Tetradecanoyl-[acp]. Reaction R04966 or R04967.
25) Tetradecanoyl-[acp] + Malonyl-[acyl-carrier protein] => 3-Oxohexadecanoyl-[acp]. Reaction R04968.
26) 3-Oxohexadecanoyl-[acp] <=> (3R)-3-Hydroxypalmitoyl-[acyl-carrier protein]. (3R)-3-Hydroxypalmitoyl-[acyl-carrier protein] + NADP+ <=> 3-Oxohexadecanoyl-[acp] + NADPH + H+ (R04543, EC 1.1.1.100). Catalysed by 3-oxoacyl-[acyl-carrier protein] reductase: FRACYDRAFT_188091.
27) (3R)-3-Hydroxypalmitoyl-[acyl-carrier protein] <=> trans-Hexadec-2-enoyl-[acp]. (3R)-3-Hydroxypalmitoyl-[acyl-carrier protein] <=> trans-Hexadec-2-enoyl-[acp] + H2O (R04544, EC 4.2.1.59). Catalysed by 3-hydroxyacyl-[acyl-carrier-protein] dehydratase: FabA/Z.
28) trans-Hexadec-2-enoyl-[acp] <=> Hexadecanoyl-[acp]. Reaction R04969 or R04970.

## Fatty acid biosynthesis, initiation (module M00082, complete in this genome)
1) Acetyl-CoA <=> Malonyl-CoA. ATP + Acetyl-CoA + HCO3- <=> ADP + Orthophosphate + Malonyl-CoA (R00742, EC 6.4.1.2). Catalysed by acetyl-CoA carboxylase / biotin carboxylase 1: FRACYDRAFT_274583.
2) Malonyl-CoA => Malonyl-[acyl-carrier protein]. Malonyl-CoA + Acyl-carrier protein <=> CoA + Malonyl-[acyl-carrier protein] (R01626, EC 2.3.1.39). Catalysed by [acyl-carrier-protein] S-malonyltransferase: MCAT1 (FRACYDRAFT_259810).
3) From the substrate of step 1: Acetyl-CoA => Acetyl-[acyl-carrier protein]. Reaction R01624.
4) Acetyl-[acyl-carrier protein] + Malonyl-[acyl-carrier protein] => Acetoacetyl-[acp]. Reaction R04355.
- Alternative to steps 3-4: Acetyl-CoA + Malonyl-[acyl-carrier protein] => Acetoacetyl-[acp]. Acetyl-CoA + Malonyl-[acyl-carrier protein] <=> Acetoacetyl-[acp] + CoA + CO2 (R10707, EC 2.3.1.180). Catalysed by 3-oxoacyl-[acyl-carrier-protein] synthase III: KASIII/FabH (FRACYDRAFT_291592).

## Further reactions
- Hexadecanoic acid => Palmitoyl-CoA. ATP + Hexadecanoic acid + CoA <=> AMP + Palmitoyl-CoA + Diphosphate (R01280, EC 6.2.1.3). Catalysed by long-chain-fatty-acid---CoA ligase: FRACYDRAFT_173378, FRACYDRAFT_186644, FRACYDRAFT_206834, FRACYDRAFT_208444.
- 3-Oxoacyl-[acyl-carrier protein] <=> (3R)-3-Hydroxyacyl-[acyl-carrier protein]. (3R)-3-Hydroxyacyl-[acyl-carrier protein] + NADP+ <=> 3-Oxoacyl-[acyl-carrier protein] + NADPH + H+ (R02767, EC 1.1.1.100). Catalysed by 3-oxoacyl-[acyl-carrier protein] reductase: FRACYDRAFT_188091.
- (3R)-3-Hydroxyacyl-[acyl-carrier protein] <=> trans-2,3-Dehydroacyl-[acyl-carrier protein]. (3R)-3-Hydroxyacyl-[acyl-carrier protein] <=> trans-2,3-Dehydroacyl-[acyl-carrier protein] + H2O (R10208, EC 4.2.1.59). Catalysed by 3-hydroxyacyl-[acyl-carrier-protein] dehydratase: FabA/Z.
- 3-Oxostearoyl-[acp] <=> (3R)-3-Hydroxyoctadecanoyl-[acyl-carrier protein]. 3-Oxostearoyl-[acp] + NADPH + H+ <=> (3R)-3-Hydroxyoctadecanoyl-[acyl-carrier protein] + NADP+ (R07763, EC 1.1.1.100). Catalysed by 3-oxoacyl-[acyl-carrier protein] reductase: FRACYDRAFT_188091.
- (3R)-3-Hydroxyoctadecanoyl-[acyl-carrier protein] <=> (2E)-Octadecenoyl-[acp]. (3R)-3-Hydroxyoctadecanoyl-[acyl-carrier protein] <=> (2E)-Octadecenoyl-[acp] + H2O (R07764, EC 2.3.1.-, 4.2.1.-). Catalysed by 3-hydroxyacyl-[acyl-carrier-protein] dehydratase: FabA/Z.
- Long-chain fatty acid => Long-chain acyl-CoA. ATP + Long-chain fatty acid + CoA <=> AMP + Diphosphate + Long-chain acyl-CoA (R00390, EC 6.2.1.3). Catalysed by long-chain-fatty-acid---CoA ligase: FRACYDRAFT_173378, FRACYDRAFT_186644, FRACYDRAFT_206834, FRACYDRAFT_208444.

## Other genes on the map
- FRACYDRAFT_232706: NAD(P)-binding protein [K13370; EC 1.1.1.62, 1.1.1.239]

## Modules complete in this genome
- beta-Oxidation, acyl-CoA synthesis (M00086)
- Fatty acid biosynthesis, initiation (M00082)
- Fatty acid biosynthesis, elongation (M00083)
